# Cell cycle organisation > DNA replication > endoreduplication > somatic DNA topoisomerase VI complex > subunit TOP6B

Organism: Glycine max
Source: MapMan bin assignment (PLAZA 5.0)

Genes assigned to this bin (1):
- LOC100809558 (DNA topoisomerase 6 subunit B)

Identifier: 13.2.6.1.2
Parent bin: Cell cycle organisation > DNA replication > endoreduplication > somatic DNA topoisomerase VI complex
